Organism: Nothoprocta ornata. Proteins placed by automatic annotation (unreviewed entries).

Member: cholesterol monooxygenase (side-chain-cleaving) (EC 1.14.15.6). Genes: Cyp11a1_0 (NOTORN_R05543, A0A7K7BBB3), Cyp11a1_1 (NOTORN_R15087, A0A7K7BBM1)
  6 reduced [adrenodoxin] + cholesterol + 3 O2 + 6 H(+) = 4-methylpentanal + pregnenolone + 6 oxidized [adrenodoxin] + 4 H2O [RHEA:35739]

Pathway: C21-steroid hormone metabolism (lipid metabolism) in Nothoprocta ornata.
